A KEGG organism pathway
Organism: Chrysemys picta (western painted turtle) (Eukaryotes > Animals > Reptiles > Testudines)
The steps and any description are KEGG's general ones. This genome's genes are matched to them by orthology.

Reactions
Phosphatidylcholine <=> Arachidonate. Phosphatidylcholine + H2O <=> 1-Acyl-sn-glycero-3-phosphocholine + Arachidonate (R01317, EC 3.1.1.4). Catalysed by secretory phospholipase A2: PROCA1 (101932063), 101932432, 101932692, PLA2G10 (101942418), PLA2G3 (101945476), PLA2G12B (101946229), PLA2G1B (101946734), 101948582, 101950940, PLA2G12A (135972081); phospholipase B1, membrane-associated: PLB1 (101947653); cytosolic phospholipase A2: 101934086, 101934370, 101934642, 101934938, 101935221, 101935501, PLA2G4F (101935773), 101935895, 101942789, PLA2G4A (101948562), 101949272, 101951104, 112060933; HRAS-like suppressor 3: 101931683, 101937232, 101950913, 101951554, 101952358, 101952614.
Arachidonate => Prostaglandin G2. Arachidonate + 2 Oxygen <=> Prostaglandin G2 (R01590, EC 1.14.99.1). Catalysed by prostaglandin-endoperoxide synthase 1: PTGS1 (101945575); prostaglandin-endoperoxide synthase 2: PTGS2 (101941281).
Prostaglandin G2 => Prostaglandin H2. Prostaglandin H2 + Acceptor + H2O <=> Prostaglandin G2 + Reduced acceptor (R00073, EC 1.14.99.1). Catalysed by prostaglandin-endoperoxide synthase 1: PTGS1; prostaglandin-endoperoxide synthase 2: PTGS2.
Prostaglandin F2alpha => 15-Keto-prostaglandin F2alpha. Prostaglandin F2alpha + NAD+ <=> 15-Keto-prostaglandin F2alpha + NADH + H+ (R02683, EC 1.1.1.141). Catalysed by 15-hydroxyprostaglandin dehydrogenase (NAD): HPGD (101947637).
Prostaglandin H2 <=> Prostaglandin E2 (R02265, EC 5.3.99.3). Catalysed by microsomal prostaglandin-E synthase 2: PTGES2 (101932786); microsomal prostaglandin-E synthase 1: PTGES (101941196); cytosolic prostaglandin-E synthase: PTGES3 (101945250).
Prostaglandin E2 => (5Z,13E)-11alpha-Hydroxy-9,15-dioxoprost-5,13-dienoate. Prostaglandin E2 + NAD+ <=> (5Z,13E)-11alpha-Hydroxy-9,15-dioxoprost-5,13-dienoate + NADH + H+ (R02580, EC 1.1.1.141). Catalysed by 15-hydroxyprostaglandin dehydrogenase (NAD): HPGD.
(5Z,13E)-11alpha-Hydroxy-9,15-dioxoprost-5,13-dienoate => (5Z)-11alpha-Hydroxy-9,15-dioxoprostanoate. (5Z)-11alpha-Hydroxy-9,15-dioxoprostanoate + NAD+ <=> (5Z,13E)-11alpha-Hydroxy-9,15-dioxoprost-5,13-dienoate + NADH + H+ (R04556, EC 1.3.1.48). Catalysed by prostaglandin reductase 3: PTGR3 (101936831); prostaglandin reductase 1: PTGR1 (101935091); prostaglandin reductase 2: PTGR2 (101935696).
(5Z,13E)-11alpha-Hydroxy-9,15-dioxoprost-5,13-dienoate => (5Z)-11alpha-Hydroxy-9,15-dioxoprostanoate. (5Z)-11alpha-Hydroxy-9,15-dioxoprostanoate + NADP+ <=> (5Z,13E)-11alpha-Hydroxy-9,15-dioxoprost-5,13-dienoate + NADPH + H+ (R04557, EC 1.3.1.48). Catalysed by prostaglandin reductase 3: PTGR3; prostaglandin reductase 1: PTGR1; prostaglandin reductase 2: PTGR2.
Prostaglandin E2 => Prostaglandin F2alpha. Prostaglandin F2alpha + NADP+ <=> Prostaglandin E2 + NADPH + H+ (R02581, EC 1.1.1.184, 1.1.1.189). Catalysed by carbonyl reductase 1: 101937374.
Prostaglandin H2 <=> Prostaglandin D2 (R02266, EC 5.3.99.2). Catalysed by prostaglandin-H2 D-isomerase: PTGDS (101934059); prostaglandin-H2 D-isomerase / glutathione transferase: HPGDS (101943956).
Prostaglandin D2 => 11-epi-Prostaglandin F2alpha. 11-epi-Prostaglandin F2alpha + NADP+ <=> Prostaglandin D2 + H+ + NADPH (R02799, EC 1.1.1.188). Catalysed by aldo-keto reductase family 1 member C3: 101940524.
Prostaglandin H2 <=> Prostaglandin I2 (R02267, EC 5.3.99.4). Catalysed by prostacyclin synthase: PTGIS (101948711).
Prostaglandin H2 <=> Thromboxane A2 (R02268, EC 5.3.99.5). Catalysed by thromboxane-A synthase: TBXAS1 (101953436).
Prostaglandin H2 => Prostaglandin F2alpha. Thioredoxin + Prostaglandin H2 <=> Thioredoxin disulfide + Prostaglandin F2alpha (R09506, EC 1.11.1.20). Catalysed by prostamide/prostaglandin F2alpha synthase: PRXL2B (101934510).
15(S)-HPETE => (15S)-15-Hydroxy-5,8,11-cis-13-trans-eicosatetraenoate. 2 Glutathione + 15(S)-HPETE <=> Glutathione disulfide + (15S)-15-Hydroxy-5,8,11-cis-13-trans-eicosatetraenoate + H2O (R07035, EC 1.11.1.12). Catalysed by phospholipid-hydroperoxide glutathione peroxidase: GPX4 (101944764).
15(S)-HPETE <=> 15H-11,12-EETA (R07042, EC 1.14.14.1). Catalysed by cytochrome P450 family 2 subfamily C: 101945572, 101950120; cytochrome P450 family 2 subfamily J: 101937882, CYP2J19 (101938148), 103305685.
15H-11,12-EETA => 11,12,15-THETA. 15H-11,12-EETA + H2O <=> 11,12,15-THETA (R07044, EC 1.14.14.1). Catalysed by cytochrome P450 family 2 subfamily J: 101937882, CYP2J19, 103305685.
15(S)-HPETE <=> 11H-14,15-EETA (R07043, EC 1.14.14.1). Catalysed by cytochrome P450 family 2 subfamily C: 101945572, 101950120; cytochrome P450 family 2 subfamily J: 101937882, CYP2J19, 103305685.
11H-14,15-EETA => 11,14,15-THETA. 11H-14,15-EETA + H2O <=> 11,14,15-THETA (R07045, EC 1.14.14.1). Catalysed by cytochrome P450 family 2 subfamily J: 101937882, CYP2J19, 103305685.
Arachidonate => 5(S)-HPETE. Arachidonate + Oxygen <=> 5(S)-HPETE (R01595, EC 1.13.11.34). Catalysed by arachidonate 5-lipoxygenase: ALOX5 (101932214).
5(S)-HPETE => Leukotriene A4. 5(S)-HPETE <=> Leukotriene A4 + H2O (R03058, EC 1.13.11.34). Catalysed by arachidonate 5-lipoxygenase: ALOX5.
Leukotriene A4 => Leukotriene B4. Leukotriene A4 + H2O <=> Leukotriene B4 (R03057, EC 3.3.2.6). Catalysed by leukotriene-A4 hydrolase: LTA4H (101951914).
Leukotriene B4 => 12-Keto-leukotriene B4. Leukotriene B4 + NAD+ <=> 12-Keto-leukotriene B4 + H+ + NADH (R03863, EC 1.3.1.48). Catalysed by prostaglandin reductase 3: PTGR3; prostaglandin reductase 1: PTGR1; prostaglandin reductase 2: PTGR2.
Leukotriene B4 => 12-Keto-leukotriene B4. Leukotriene B4 + NADP+ <=> 12-Keto-leukotriene B4 + H+ + NADPH (R03864, EC 1.3.1.48). Catalysed by prostaglandin reductase 3: PTGR3; prostaglandin reductase 1: PTGR1; prostaglandin reductase 2: PTGR2.
Leukotriene A4 => Leukotriene C4. Leukotriene A4 + Glutathione <=> Leukotriene C4 (R03059, EC 4.4.1.20). Catalysed by leukotriene-C4 synthase: 101945657.
Leukotriene C4 => Leukotriene D4. Leukotriene C4 + H2O <=> Leukotriene D4 + L-Glutamate (R09875, EC 3.4.19.14). Catalysed by gamma-glutamyltranspeptidase / glutathione hydrolase / leukotriene-C4 hydrolase: GGT5 (101940263), GGT1 (101940612).
5(S)-HPETE => 5(S)-HETE. 2 Glutathione + 5(S)-HPETE <=> Glutathione disulfide + 5(S)-HETE + H2O (R07034, EC 1.11.1.12). Catalysed by phospholipid-hydroperoxide glutathione peroxidase: GPX4.
12(S)-HPETE <=> Hepoxilin A3 (R07039, EC 5.4.4.7). Catalysed by hydroperoxy icosatetraenoate dehydratase/isomerase: 101934678, 101948565.
12(S)-HPETE <=> Hepoxilin B3 (R07040, EC 5.4.4.7). Catalysed by hydroperoxy icosatetraenoate dehydratase/isomerase: 101934678, 101948565.
12(S)-HPETE => 12(S)-HETE. 2 Glutathione + 12(S)-HPETE <=> Glutathione disulfide + 12(S)-HETE + H2O (R13043, EC 1.11.1.12). Catalysed by phospholipid-hydroperoxide glutathione peroxidase: GPX4.
12(S)-HPETE => 12-OxoETE. 12(S)-HPETE <=> 12-OxoETE + H2O (R13045, EC 4.2.1.152). Catalysed by hydroperoxy icosatetraenoate dehydratase/isomerase: 101934678, 101948565.
Arachidonate => 12(R)-HPETE. Arachidonate + Oxygen <=> 12(R)-HPETE (R07038, EC 1.13.11.-). Catalysed by arachidonate 12-lipoxygenase (R-type): 101931286.
12(R)-HPETE => 12-OxoETE. 12(R)-HPETE <=> 12-OxoETE + H2O (R13044, EC 4.2.1.152). Catalysed by hydroperoxy icosatetraenoate dehydratase/isomerase: 101934678, 101948565.
Arachidonate => 20-HETE. Arachidonate + [Reduced NADPH---hemoprotein reductase] + Oxygen <=> 20-HETE + [Oxidized NADPH---hemoprotein reductase] + H2O (R07041, EC 1.14.14.80). Catalysed by long-chain fatty acid omega-monooxygenase: 101939513.
Arachidonate => 19(S)-HETE. Arachidonate + [Reduced NADPH---hemoprotein reductase] + Oxygen <=> 19(S)-HETE + [Oxidized NADPH---hemoprotein reductase] + H2O (R07046, EC 1.14.14.1, 1.14.14.80). Catalysed by cytochrome P450 family 2 subfamily J: 101937882, CYP2J19, 103305685; long-chain fatty acid omega-monooxygenase: 101939513.
Arachidonate => 14,15-EET. Arachidonate + Oxygen + NADPH + H+ <=> 14,15-EET + NADP+ + H2O (R07048, EC 1.14.14.1). Catalysed by cytochrome P450 family 2 subfamily C: 101945572, 101950120; cytochrome P450 family 2 subfamily J: 101937882, CYP2J19, 103305685.
14,15-EET => 14,15-DHET. 14,15-EET + H2O <=> 14,15-DHET (R07108, EC 3.3.2.10). Catalysed by soluble epoxide hydrolase / lipid-phosphate phosphatase: EPHX2 (101948727).
Arachidonate => 11,12-EET. Arachidonate + Oxygen + NADPH + H+ <=> 11,12-EET + NADP+ + H2O (R07050, EC 1.14.14.1). Catalysed by cytochrome P450 family 2 subfamily C: 101945572, 101950120; cytochrome P450 family 2 subfamily J: 101937882, CYP2J19, 103305685.
11,12-EET => 11,12-DHET. 11,12-EET + H2O <=> 11,12-DHET (R07109, EC 3.3.2.10). Catalysed by soluble epoxide hydrolase / lipid-phosphate phosphatase: EPHX2.
Arachidonate => 8,9-EET. Arachidonate + Oxygen + NADPH + H+ <=> 8,9-EET + NADP+ + H2O (R07051, EC 1.14.14.1). Catalysed by cytochrome P450 family 2 subfamily C: 101945572, 101950120; cytochrome P450 family 2 subfamily J: 101937882, CYP2J19, 103305685.
8,9-EET => 8,9-DHET. 8,9-EET + H2O <=> 8,9-DHET (R07110, EC 3.3.2.10). Catalysed by soluble epoxide hydrolase / lipid-phosphate phosphatase: EPHX2.
Arachidonate => 5,6-EET. Arachidonate + Oxygen + NADPH + H+ <=> 5,6-EET + NADP+ + H2O (R07052, EC 1.14.14.1). Catalysed by cytochrome P450 family 2 subfamily C: 101945572, 101950120; cytochrome P450 family 2 subfamily J: 101937882, CYP2J19, 103305685.
5,6-EET => 5,6-DHET. 5,6-EET + H2O <=> 5,6-DHET (R07111, EC 3.3.2.10). Catalysed by soluble epoxide hydrolase / lipid-phosphate phosphatase: EPHX2.
Arachidonate => 16(R)-HETE. Arachidonate + Oxygen + NADPH + H+ <=> 16(R)-HETE + NADP+ + H2O (R07054, EC 1.14.14.1). Catalysed by cytochrome P450 family 2 subfamily C: 101945572, 101950120.

Name of this pathway: Arachidonic acid metabolism - Chrysemys picta (western painted turtle)
KEGG pathway cpic00590
Class: Metabolism > Lipid metabolism
